Organism: Xenopus tropicalis

Inferred computationally, by protein orthology, from the curated human pathway; names of forms and residue numbers follow that pathway's proteins.

Steps (the source gives no order):

Reaction 1: C-ter TLR7 dimer binds HCQ
Inputs: C-ter TLR7 dimer [endosome membrane] + HCQ [cytosol]
Outputs: C-ter TLR7 dimer:HCQ [endosome membrane]
Where:
  C-ter TLR7 dimer = complex of 2 TLR7(?-1049)
  HCQ = hydroxychloroquine [Guide to Pharmacology:7198]
  C-ter TLR7 dimer:HCQ = complex of C-ter TLR7 dimer, HCQ
Evidence (PubMed): 24342772, 24855048, 31283223, 32145363, 20490286, 32295814

Reaction 2: C-ter TLR7 dimer binds imiquimod
Inputs: C-ter TLR7 dimer [endosome membrane] + R837 [cytosol]
Outputs: C-ter TLR7 dimer:imiquimod [endosome membrane]
Where:
  R837 = imiquimod [Guide to Pharmacology:5003]
  C-ter TLR7 dimer:imiquimod = complex of C-ter TLR7 dimer, R837
Evidence (PubMed): 27387373, 29152046, 19537370, 10411278

Members (sub-pathways included) (44): chuk, creb1, dusp4, dusp6, dusp7, ecsit, fos, ikbkb, ikbkg, irf7, jun, lrrc14, map2k4, map2k6, map3k1, map3k7, map3k8, mapk1, mapk10, mapk8, n4bp1, nfkb1, nlrc5, nlrx1, nod1, ripk2, rps27a, rps6ka1, rps6ka2, rps6ka3, slc15a4, tab1, tab2, tab3, tasl, tlr7, tnip2, traf2, traf6, uba52, ubc, usp14, usp18, vrk3

These steps make up the pathway: Toll Like Receptor 7/8 (TLR7/8) Cascade
Reactome R-XTR-168181; GO: toll-like receptor signaling pathway (GO:0002224)

Parent pathway: Toll-like Receptor Cascades
Contains the pathways:
- SLC15A4:TASL-dependent IRF5 activation
- MyD88 dependent cascade initiated on endosome

Evidence (PubMed): 32433612, 15665823, 11812998, 14976261, 14976262, 12032557, 23123977